mevalonate pathway I

Organism: Zea mays B97
Source: MaizeGDB_E2P2_B97 E2P2 pathway table (computationally predicted pathway/genome database)

Steps:
1. 2 acetyl-CoA <=> acetoacetyl-CoA + coenzyme A (EC 2.3.1.16, 2.3.1.9; ACETYL-COA-ACETYLTRANSFER-RXN)
   enzyme: acetyl-CoA C-acyltransferase, encoded by Zm00018ab091780, Zm00018ab095840, Zm00018ab111720, Zm00018ab181650, Zm00018ab231090, Zm00018ab270140, Zm00018ab438170
2. acetoacetyl-CoA + H2O + acetyl-CoA => H+ + coenzyme A + (S)-3-hydroxy-3-methylglutaryl-CoA (EC 2.3.3.10; HYDROXYMETHYLGLUTARYL-COA-SYNTHASE-RXN)
   enzyme: hydroxymethylglutaryl-CoA synthase, encoded by Zm00018ab001480, Zm00018ab105660, Zm00018ab334390, Zm00018ab422680, Zm00018ab429800
3. 2 H+ + 2 NADPH + (S)-3-hydroxy-3-methylglutaryl-CoA <=> 2 NADP+ + coenzyme A + (R)-mevalonate (EC 1.1.1.34; 1.1.1.34-RXN)
   enzyme: hydroxymethylglutaryl-CoA reductase (NADPH), encoded by Zm00018ab029910, Zm00018ab104530, Zm00018ab131910, Zm00018ab190720, Zm00018ab196230, Zm00018ab207530, Zm00018ab262540, Zm00018ab332500, Zm00018ab357600, Zm00018ab391590, Zm00018ab451220
4. (R)-mevalonate + ATP <=> H+ + (R)-5-phosphomevalonate + ADP (EC 2.7.1.36; MEVALONATE-KINASE-RXN)
   enzyme: mevalonate kinase, encoded by Zm00018ab035540, Zm00018ab217390, Zm00018ab217660, Zm00018ab349320
5. (R)-5-phosphomevalonate + ATP <=> (R)-mevalonate diphosphate + ADP (EC 2.7.4.2; PHOSPHOMEVALONATE-KINASE-RXN)
   enzyme: phosphomevalonate kinase, encoded by Zm00018ab011330, Zm00018ab417190
6. (R)-mevalonate diphosphate + ATP => phosphate + CO2 + 3-methylbut-3-en-1-yl diphosphate + ADP (EC 4.1.1.33; DIPHOSPHOMEVALONTE-DECARBOXYLASE-RXN)
   enzyme: diphosphomevalonate decarboxylase, encoded by Zm00018ab058870, Zm00018ab268850
7. 3-methylbut-3-en-1-yl diphosphate <=> prenyl diphosphate (EC 5.3.3.2; IPPISOM-RXN)
   enzyme: isopentenyl-diphosphate Delta-isomerase, encoded by Zm00018ab199960, Zm00018ab301880, Zm00018ab339340, Zm00018ab366760

Genes (35): Zm00018ab091780, Zm00018ab095840, Zm00018ab111720, Zm00018ab181650, Zm00018ab231090, Zm00018ab270140, Zm00018ab438170, Zm00018ab001480, Zm00018ab105660, Zm00018ab334390, Zm00018ab422680, Zm00018ab429800, Zm00018ab029910, Zm00018ab104530, Zm00018ab131910, Zm00018ab190720, Zm00018ab196230, Zm00018ab207530, Zm00018ab262540, Zm00018ab332500, Zm00018ab357600, Zm00018ab391590, Zm00018ab451220, Zm00018ab035540, Zm00018ab217390, Zm00018ab217660, Zm00018ab349320, Zm00018ab011330, Zm00018ab417190, Zm00018ab058870, Zm00018ab268850, Zm00018ab199960, Zm00018ab301880, Zm00018ab339340, Zm00018ab366760

Identifier: PWY-922
Synonyms: isoprenoid pathway; MVA pathway; isopentenyl diphosphate biosynthesis; dimethylallyl diphosphate biosynthesis
Pathway class: Mevalonate Pathways
Linked pathways: 3-methylbut-3-en-1-yl diphosphate -> geranyl diphosphate biosynthesis; acetyl-CoA -> pyruvate decarboxylation to acetyl CoA; prenyl diphosphate -> trans, trans-farnesyl diphosphate biosynthesis; (2E,6E)-farnesyl diphosphate -> superpathway of ergosterol biosynthesis I
Evidence in the reference record: computational

Summary (from the reference record of this pathway):
General Information: The biosynthesis of 3-methylbut-3-en-1-yl diphosphate (IPP) occurs via two distinct routes: the mevalonate pathway I (MVA pathway, this pathway) and the methylerythritol phosphate pathway I (MEP pathway). In the former, IPP is synthesized from the condensation of three acetyl-CoA molecules; General background: The biosynthesis of isopentenyl pyrophosphate (IPP) occurs via two distinct routes: the mevalonate pathway (MVA pathway, this pathway) and the methylerythritol phosphate pathway I (MEP pathway) [PMID 10584331]. In the former, IPP is synthesized from the condensation of three acetyl-CoA molecules; in contrast the MEP pathway occurs via the condensation of pyruvate and D-glyceraldehyde 3-phosphate. For many years, the MVA pathway was considered to be the sole source of IPP in all living organisms, however, several inconsistencies led to the discovery of the MEP pathway in bacteria and plants. In the latter the MVA pathway is located in the cytosol whilst the MEP pathway is found in plastids [PMID 12735695]. In eukaryotic cells, the mevalonate pathway leads to phytosterol biosynthesis (plants), superpathway of ergosterol biosynthesis I and dolichols via the formation of farnesyl diphosphate (FPP). IPP from this pathway is also used to synthesize cytosolic geranylgeranyl diphosphate (GGPP) which is used (along with FPP) for the prenylation of proteins. In plants, the mevalonate pathway is also a source of isoprene units for the biosynthesis of a variety of terpenoids (cytokinins, brassinosteroids, sesquiterpenes, polyprenoids). However, the MVA pathway appears not to function independently from the MEP pathway but rather interacts through metabolic cross-talk [PMID 12736259]. About the pathway: This pathway described as mevalonat pathway displays the enzymatic steps that lead to mevalonate and the further conversion towards dimethylallyl pyrophosphate (DMPP) one of the crucial intermediates that give rise to several terpenoid and plant hormone pathways. Most of the enzymes characterized in Arabidopsis thaliana from this pathway have been demonstrated to be fully functional, largely through functional complementation of bacterial and yeast mutant strains. The first enzyme of the pathway, i.e. acetoacetyl (AcAc)-CoA thiolase (AACT; EC 2.3.1.9) that catalyzes the condensation of two acetyl-CoA to form acetoacetyl-CoA has not yet been identified in Arabidopsis. The following enzyme hydroxymethylglutaryl-CoA synthase (HMGS) catalyzes the formation of the thermodynamically favourable aldol condensation of one molecule of AcAc-CoA with acetyl-CoA to form one molecule of S-HMG-CoA [PMID 8566777]. The proposal that the conversion from acetyl-CoA to hydroxymethylglutaryl-CoA comprising two enzymatic steps is carried out by a single enzyme [PMID 1685759] [PMID 8123686] was not confirmed as the yeast mutant deficient in acetoacetyl-CoA thiolase could not be functionally complemented. The isolation and characterization of hydroxymethylglutaryl-CoA synthase from Brassica juncea indicates that those conversions are conducted by two independent proteins [PMID 15233626]. The last enzymatic step to form mevalonate is accomplished by hydroxymethylglutaryl-CoA (HMG-CoA) reductase, which are encoded in Arabidopsis by two genes HMG1 and HMG2 from which HMG1 forms two isoforms, HMGR1S and HMGR1L [PMID 10333388]. The enzyme is located within the Endoplasmatic Reticulum (ER) but has also been found within new and so far unidentified vesicular structures in the cytoplasm and within the vacuole of differentiated cotyledon cells [PMID 15618432]. The remaining steps towards DMPP comprise two phosphorylation steps to convert mevalonate to mevalonate-5-diphosphate [PMID 7958957] [PMID 10794536]. Following the ATP-dependent decarboxylation of mevalonate-5-diphosphate to generate isopentenyl-pyrophosphate (IPP) [PMID 10344201] the final enzyme of the pathway, isopentenyl-diphosphate delta-isomerase encoded by two genes (IPP1, IPP2) forms dimethylallyl pyrophosphate (DMPP) [PMID 9484444].
